A KEGG organism pathway
Organism: Brucella suis 1330 (Prokaryotes > Bacteria > Alphaproteobacteria > Brucella)
Projected from a reference pathway through KEGG orthologs, so not all of it need apply to this organism.

## Reaction sequence 1
(1) Pyruvate + Thiamin diphosphate => 2-(alpha-Hydroxyethyl)thiamine diphosphate. Pyruvate + Thiamin diphosphate <=> 2-(alpha-Hydroxyethyl)thiamine diphosphate + CO2 (R00014, EC 1.2.4.1). Catalysed by pyruvate dehydrogenase E1 component subunit alpha: pdhA (BS1330_I1125); pyruvate dehydrogenase E1 component subunit beta: pdhB (BS1330_I1124).
(2) 2-(alpha-Hydroxyethyl)thiamine diphosphate + Enzyme N6-(lipoyl)lysine <=> [Dihydrolipoyllysine-residue acetyltransferase] S-acetyldihydrolipoyllysine + Thiamin diphosphate (R03270, EC 1.2.4.1). Catalysed by pyruvate dehydrogenase E1 component subunit alpha: pdhA; pyruvate dehydrogenase E1 component subunit beta: pdhB.
(3) [Dihydrolipoyllysine-residue acetyltransferase] S-acetyldihydrolipoyllysine <=> Acetyl-CoA + Enzyme N6-(dihydrolipoyl)lysine. Acetyl-CoA + Enzyme N6-(dihydrolipoyl)lysine <=> CoA + [Dihydrolipoyllysine-residue acetyltransferase] S-acetyldihydrolipoyllysine (R02569, EC 2.3.1.12). Catalysed by pyruvate dehydrogenase E2 component (dihydrolipoyllysine-residue acetyltransferase): aceF (BS1330_I1123), BS1330_II0033.
Alternative to steps 1-3: Pyruvate => Acetyl-CoA. Pyruvate + CoA + NAD+ <=> Acetyl-CoA + CO2 + NADH + H+ (R00209, EC 1.2.1.104). Catalysed by pyruvate dehydrogenase E1 component subunit alpha: pdhA; pyruvate dehydrogenase E1 component subunit beta: pdhB; dihydrolipoyl dehydrogenase: lpdA-1 (BS1330_I1122), lpdA-2 (BS1330_I1912), lpdA-3 (BS1330_II0522); pyruvate dehydrogenase E2 component (dihydrolipoyllysine-residue acetyltransferase): aceF, BS1330_II0033.
(4) Enzyme N6-(dihydrolipoyl)lysine <=> Enzyme N6-(lipoyl)lysine. Enzyme N6-(dihydrolipoyl)lysine + NAD+ <=> Enzyme N6-(lipoyl)lysine + NADH + H+ (R07618, EC 1.8.1.4). Catalysed by dihydrolipoyl dehydrogenase: lpdA-1, lpdA-2, lpdA-3.

## Reaction sequence 2
(1) (S)-Malate <=> Pyruvate + CO2. (S)-Malate + NADP+ <=> Pyruvate + CO2 + NADPH + H+ (R00216, EC 1.1.1.40). Catalysed by malate dehydrogenase (oxaloacetate-decarboxylating)(NADP+): maeB (BS1330_I1013).
(2) Pyruvate <=> Phosphoenolpyruvate. ATP + Pyruvate + Orthophosphate <=> AMP + Phosphoenolpyruvate + Diphosphate (R00206, EC 2.7.9.1). Catalysed by pyruvate, orthophosphate dikinase: ppdK (BS1330_I0501).

## Further reactions
Acetyl phosphate <=> Acetate. ATP + Acetate <=> ADP + Acetyl phosphate (R00315, EC 2.7.2.1). Catalysed by acetate kinase: BS1330_II0383.
Oxaloacetate <=> (S)-Malate. (S)-Malate + NAD+ <=> Oxaloacetate + NADH + H+ (R00342, EC 1.1.1.37). Catalysed by malate dehydrogenase: mdh (BS1330_I1921).
Phosphoenolpyruvate => Pyruvate. ATP + Pyruvate <=> ADP + Phosphoenolpyruvate (R00200, EC 2.7.1.40). Catalysed by pyruvate kinase: pyk (BS1330_I1742).
Acetate <=> Acetyl adenylate. ATP + Acetate <=> Diphosphate + Acetyl adenylate (R00316, EC 6.2.1.1). Catalysed by acetyl-CoA synthetase: BS1330_I1805, BS1330_II0447.
Acetyl adenylate <=> Acetyl-CoA. Acetyl adenylate + CoA <=> AMP + Acetyl-CoA (R00236, EC 6.2.1.1). Catalysed by acetyl-CoA synthetase: BS1330_I1805, BS1330_II0447.
Acetyl-CoA => Acetoacetyl-CoA. 2 Acetyl-CoA <=> CoA + Acetoacetyl-CoA (R00238, EC 2.3.1.9). Catalysed by acetyl-CoA C-acetyltransferase: phbA-1 (BS1330_I1766), phbA-2 (BS1330_II0445), BS1330_II0787.
Acetyl-CoA => (S)-Malate. (S)-Malate + CoA <=> Acetyl-CoA + H2O + Glyoxylate (R00472, EC 2.3.3.9). Catalysed by malate synthase: glcB (BS1330_I1642).
Pyruvate => Oxaloacetate. ATP + Pyruvate + HCO3- <=> ADP + Orthophosphate + Oxaloacetate (R00344, EC 6.4.1.1). Catalysed by pyruvate carboxylase: pyc (BS1330_I1775).
Acetate <=> Acetyl-CoA. Succinyl-CoA + Acetate <=> Acetyl-CoA + Succinate (R10343, EC 2.8.3.18). Catalysed by succinyl-CoA:acetate CoA-transferase: BS1330_I1054.
Acetyl-CoA => Malonyl-CoA. ATP + Acetyl-CoA + HCO3- <=> ADP + Orthophosphate + Malonyl-CoA (R00742, EC 6.4.1.2). Catalysed by acetyl-CoA carboxylase, biotin carboxylase subunit: accC (BS1330_I0902); acetyl-CoA carboxylase carboxyl transferase subunit alpha: accA (BS1330_I2026); acetyl-CoA carboxylase carboxyl transferase subunit beta: accD (BS1330_I2101); acetyl-CoA carboxylase biotin carboxyl carrier protein: accB (BS1330_I0903).
Acetyl-CoA <=> Acetate. Acetyl-CoA + Propanoate <=> Acetate + Propanoyl-CoA (R00928, EC 2.8.3.1). Catalysed by propionate CoA-transferase: BS1330_I2041.
Acetyl-CoA => alpha-Isopropylmalate. alpha-Isopropylmalate + CoA <=> Acetyl-CoA + 3-Methyl-2-oxobutanoic acid + H2O (R01213, EC 2.3.3.13). Catalysed by 2-isopropylmalate synthase: BS1330_I0675, leuA (BS1330_I1560).
(R)-Lactate => Pyruvate. (R)-Lactate + 2 Ferricytochrome c <=> Pyruvate + 2 Ferrocytochrome c + 2 H+ (R00197, EC 1.1.2.4). Catalysed by D-lactate dehydrogenase (cytochrome): BS1330_I1404.
Oxaloacetate <=> Phosphoenolpyruvate. ATP + Oxaloacetate <=> ADP + Phosphoenolpyruvate + CO2 (R00341, EC 4.1.1.49). Catalysed by phosphoenolpyruvate carboxykinase (ATP): pckA (BS1330_I2083).
Phosphoenolpyruvate => Pyruvate. Nucleoside triphosphate + Pyruvate <=> NDP + Phosphoenolpyruvate (R02320, EC 2.7.1.40). Catalysed by pyruvate kinase: pyk.
(S)-Malate <=> Fumarate. (S)-Malate <=> Fumarate + H2O (R01082, EC 4.2.1.2). Catalysed by fumarate hydratase, class I: fumB (BS1330_I0957); fumarate hydratase, class II: fumC (BS1330_II0189).
(S)-Lactate => Pyruvate. (S)-Lactate + 2 Ferricytochrome c <=> Pyruvate + 2 Ferrocytochrome c + 2 H+ (R00196, EC 1.1.2.3). Catalysed by L-lactate dehydrogenase (cytochrome): lldD (BS1330_II0912).
Acetaldehyde <=> Acetate. Acetaldehyde + NAD+ + H2O <=> Acetate + NADH + H+ (R00710, EC 1.2.1.3). Catalysed by aldehyde dehydrogenase (NAD+): BS1330_II0666, BS1330_II1006.
Acetaldehyde <=> Acetate. Acetaldehyde + NADP+ + H2O <=> Acetate + NADPH + H+ (R00711, EC 1.2.1.-). Catalysed by aldehyde dehydrogenase: BS1330_I0202.
Ethanol <=> Acetaldehyde. Ethanol + NAD+ <=> Acetaldehyde + NADH + H+ (R00754, EC 1.1.1.1). Catalysed by alcohol dehydrogenase, propanol-preferring: BS1330_I0203, BS1330_I1057.
(R)-S-Lactoylglutathione => (R)-Lactate. (R)-S-Lactoylglutathione + H2O <=> Glutathione + (R)-Lactate (R01736, EC 3.1.2.6). Catalysed by hydroxyacylglutathione hydrolase: BS1330_I1511, BS1330_I1930.
(R)-Lactaldehyde <=> Methylglyoxal. (R)-Lactaldehyde + NAD+ <=> Methylglyoxal + NADH + H+ (R02527, EC 1.1.1.79). Catalysed by glyoxylate/hydroxypyruvate reductase: BS1330_I0005.
(R)-S-Lactoylglutathione <=> Methylglyoxal. (R)-S-Lactoylglutathione <=> Glutathione + Methylglyoxal (R02530, EC 4.4.1.5). Catalysed by lactoylglutathione lyase: BS1330_I0056, gloA (BS1330_I1264).

## Compounds on the reference map, across all species
Pyruvate; Acetyl-CoA; Acetate; Oxaloacetate; Succinate; Formate; Thiamin diphosphate; Phosphoenolpyruvate; Malonyl-CoA; Acetaldehyde; Fumarate; (S)-Malate; (S)-Lactate; Acetyl phosphate; (R)-Lactate; Acetoacetyl-CoA; (S)-Lactaldehyde; Ethanol; Methylglyoxal; (R)-Lactaldehyde; (R)-2-Hydroxybutane-1,2,4-tricarboxylate; (R)-2-Ethylmalate; alpha-Isopropylmalate; Acetylenedicarboxylate; (R)-S-Lactoylglutathione; 2-Hydroxyethylenedicarboxylate; 2-(alpha-Hydroxyethyl)thiamine diphosphate; Acetyl adenylate; 2-Propylmalate; Enzyme N6-(lipoyl)lysine; Enzyme N6-(dihydrolipoyl)lysine; [Dihydrolipoyllysine-residue acetyltransferase] S-acetyldihydrolipoyllysine

This pathway is Pyruvate metabolism - Brucella suis 1330.
KEGG pathway bsi00620
Class: Metabolism > Carbohydrate metabolism

## Modules complete in this genome
Pyruvate oxidation, pyruvate => acetyl-CoA (M00307)
CAM (Crassulacean acid metabolism), light (M00169)

## Related pathways
Glycolysis / Gluconeogenesis; Citrate cycle (TCA cycle); Fatty acid biosynthesis; Alanine, aspartate and glutamate metabolism; Glycine, serine and threonine metabolism; Valine, leucine and isoleucine biosynthesis; Lysine biosynthesis; Glyoxylate and dicarboxylate metabolism; Propanoate metabolism; Butanoate metabolism; Nicotinate and nicotinamide metabolism
